Drug metabolism - cytochrome P450 in Sutterella megalosphaeroides
Subsystem of 2259134.3 (emmamglass/ProbioticsAndWomensHealth), a genome-scale metabolic model of Sutterella megalosphaeroides. It holds 4 reactions and 3 genes.
The model file names no subsystems; reactions are grouped by the subsystem or pathway that their identifiers have in BiGG, VMH, KEGG or MetaCyc, so a group may be only a fragment of its pathway.
The model names genes by KEGG entries, such as calh:IJ00_09070. These are probably homologs, not this organism's own genes.

1. 4-Glutathionyl Cyclophosphamide Hydrolase, EC 2.5.1.18
   Aldophosphamide + GSH <-> 4-Glutathionyl cyclophosphamide + H2O  (cytosol)
   Genes: calh:IJ00_09070

2. 2-phenyl-1,3-propanediol monocarbamate:NAD+ oxidoreductase, EC 1.1.1.1
   2-Phenyl-1,3-propanediol monocarbamate + NAD <-> 3-Carbamoyl-2-phenylpropionaldehyde + NADH + H+  (cytosol)
   Genes: abut:Ami103574_05030 or bpw:WESB_2104

3. 4-hydroxy-5-phenyltetrahydro-1,3-oxazin-2-one:NAD+ oxidoreductase, EC 1.1.1.1
   4-Hydroxy-5-phenyltetrahydro-1,3-oxazin-2-one + NAD -> 5-Phenyl-1,3-oxazinane-2,4-dione + NADH + H+  (cytosol)
   Genes: abut:Ami103574_05030 or bpw:WESB_2104

4. alcophosphamide:NAD+ oxidoreductase, EC 1.1.1.1
   NADH + H+ + Aldophosphamide <-> Alcophosphamide + NAD  (cytosol)
   Genes: abut:Ami103574_05030 or bpw:WESB_2104

Genes: calh:IJ00_09070, abut:Ami103574_05030, bpw:WESB_2104